# Plk1
Organism: Rattus norvegicus (translated from human by orthology)
Evidence: text mining, prediction, high-throughput screens or automatic expansion of pathway diagrams; not curated as such by hand
Identifier: Q62673
Protein name: Serine/threonine-protein kinase PLK1

Text-mined or predicted regulation:
Phosphorylation at Thr210 by Bora [REACH, Sparser; PMID 26206521, 28126323, 30832234]; Ppp1r12a [REACH; PMID 18477460, 19734049]; Cdk2 [Sparser; PMID 33402344, 33771996]; Optn [REACH, Reactome; PMID 22365832]; Slk [REACH, RLIMS-P; PMID 27662907]; Atr [REACH; PMID 30854428]; Pdpk1 [REACH, Sparser; PMID 34079928]; Ccna2 [Sparser; PMID 33771996]; Melk [Sparser; PMID 33262323]; Prkg1 [KEA; PMID 17570479]; A6HGI0 [PhosphoNetworks]